Organism: Mus musculus (translated from human by orthology)
Evidence: text mining, prediction, high-throughput screens or automatic expansion of pathway diagrams; not curated as such by hand

Text-mined or predicted regulation:
Transcription factors without a cited paper, each regulates transcription of [this gene product]: Atf1, Atf7, Bhlhe40, Cebpd, E2f6, Etv4, Fli1, Gata6, Gm28047, Grhl2, Hbp1, Hsf1, Jund, Kdm5b, Klf1, Klf13, Klf5, Klf9, Lyl1, Maf, Max, Maz, Mbd3, Mnt, Mxi1, Myc, Mycn, Mynn, Neurod1, Nfe2, Nfe2l2, Nfya, Nr2f2, Nrf1, Smad1, Sox9, Sp1, Srebf1, Srebf2, Tbp, Tcf12, Tfap4, Tfdp1, Tp63, Twist1, Usf1, Yy1, Zbtb7a, Zc3h8, Zeb1, Zeb2, Zhx1, Zkscan1, Znf24, Znf750 [ReMap, DoRothEA confidence D]; Atf3, Nr2f6, Rara [JASPAR, ReMap, DoRothEA confidence C]; Cebpa, Egr1, Ets1, Fos, Foxa1, Gata2, Gata3, Mitf, Spi1, Tal1 [PAZAR, DoRothEA confidence D]; Ctcf, Esr1 [ENCODE-proximal, PAZAR, ReMap, DoRothEA confidence B]; E2f4, Hnf4a, Tfap2c, Vdr, Znf263 [PAZAR, ReMap, DoRothEA confidence B]; Esrra, Hnf4g [HOCOMOCO, JASPAR, ReMap, DoRothEA confidence C]; Foxp1 [HOCOMOCO, PAZAR, DoRothEA confidence C]; Nr2f1 [HOCOMOCO, ReMap, DoRothEA confidence C]

Target: Myo18a
Identifier: Q9JMH9
Protein name: Unconventional myosin-XVIIIa